One subsystem of AGORA2 Brachyspira pilosicoli WesB, a genome-scale metabolic model of Brachyspira pilosicoli WesB, version 2.01: 39 reactions and 23 genes.

1. alcophosphamide:NAD+ oxidoreductase
   Aldophosphamide + H+ + NADH ⇌ Alcophosphamide + NAD+  (cytosol)
   Genes: WP_013244005.1 or WP_014932115.1 or WESB_RS08905 or WESB_RS12025 or WP_014933464.1 or WESB_RS02525 or WESB_RS10515 or WESB_RS10345

2. 2-carboxybenzaldehyde dehydrogenase
   H2O + NAD+ + o-Formylbenzoic acid ⇌ 2 H+ + NADH + Phthalate  (cytosol)
   Genes: WESB_RS12950 or WP_013244111.1

3. Acetyl-CoA:chloramphenicol O3-acetyltransferase
   Acetyl-CoA + Chloramphenicol ⇌ Chloramphenicol 3-acetate + CoA  (cytosol)
   Genes: WP_014932481.1 or WESB_RS02850

4. cyclic-imide amidohydrolase (decyclicizing)
   H2O + 2,5-Pyrroledione ⇌ H+ + Maleamate  (cytosol)
   Genes: WP_014933673.1

5. cis-3-Chloro-2-propene-1-ol:NAD+ oxidoreductase
   cis-3-Chloro-2-propene-1-ol + NAD+ ⇌ cis-3-Chloroallyl aldehyde + H+ + NADH  (cytosol)
   Genes: WESB_RS02525 or WESB_RS10515 or WESB_RS10345 or WP_014932115.1 or WESB_RS08905 or WESB_RS12025 or WP_014933464.1 or WP_013244005.1

6. Dichloromethane chloride-lyase (chloride-hydrolysing)
   Dichloromethane + H2O ⇌ 2 Hydrochloric Acid + formaldehyde  (cytosol)
   Genes: WESB_RS01340 or WP_014932250.1

7. formaldehyde:NAD+ oxidoreductase (mycothiol-formylating)
   formaldehyde + Mycothiol + NAD+ ⇌ H+ + NADH + S-Formylmycothiol  (cytosol)
   Genes: WESB_RS12950 or WP_013244111.1

8. 5,6-dihydro-5-fluorouracil amidohydrolase
   5,6-Dihydro-5-fluorouracil + H2O ⇌ alpha-Fluoro-beta-ureidopropionic acid + H+  (cytosol)
   Genes: WESB_RS00750

9. 5-deoxy-5-fluorocytidine aminohydrolase
   5-Deoxy-5-fluorocytidine + H2O + H+ ⇌ 5-Deoxy-5-fluorouridine + Ammonium  (cytosol)
   Genes: WESB_RS00140

10. 5-fluorouridine monophosphate:diphosphate phospho-alpha-D-ribosyl-transferase
   5-Fluorouracil + H+ + 5-Phospho-alpha-D-ribose 1-diphosphate ⇌ 5-Fluorouridine monophosphate + Diphosphate  (cytosol)
   Genes: WP_013244228.1 or WESB_RS00375 or WP_014933942.1 or WP_041755690.1

11. 4, 5-Dihydro-4-Hydroxy-5-S-Glutathionyl-Benzo[A]Pyrene Glutathione-Lyase (Epoxide-Forming), EC 2.5.1.18
   4,5-Dihydro-4-Hydroxy-5-S-Glutathionyl-Benzo[A]Pyrene ⇌ Benzo[a]pyrene-4,5-oxide + Reduced glutathione + H+  (cytosol)
   Genes: WESB_RS03295

12. aldophosphamide:glutathione R-transferase
   Aldophosphamide + Reduced glutathione ⇌ 4-Glutathionyl cyclophosphamide + H2O  (cytosol)
   Genes: WESB_RS03295

13. 7, 8-Dihydro-7-Hydroxy-8-S-Glutathionyl-Benzo[A]Pyrene Hydrolase, EC 2.5.1.18
   Benzo[A]Pyrene-7,8-Diol + Reduced glutathione + H+ → 7,8-Dihydro-7-Hydroxy-8-S-Glutathionyl-Benzo[A]Pyrene + H2O  (cytosol)
   Genes: WESB_RS03295

14. (1S)-Hydroxy- (2S)-Glutathionyl-1, 2-Dihydronaphthalene Glutathione-Lyase (Epoxide-Forming), EC 2.5.1.18
   (1S,2R)-Naphthalene 1,2-Oxide + Reduced glutathione → (1S)-Hydroxy-(2S)-glutathionyl-1,2-dihydronaphthalene + H+  (cytosol)
   Genes: WESB_RS03295

15. Trichloroethene:Glutathione S- (1, 2-Dichlorovinyl)Transferase, EC 2.5.1.18
   Trichloroethene + Reduced glutathione → Hydrochloric Acid + S-(1,2-Dichlorovinyl)glutathione  (cytosol)
   Genes: WESB_RS03295

16. 3, 4-Dihydro-3-Hydroxy-4-S-Glutathionyl Bromobenzene Glutathione-Lyase (Epoxide-Forming), EC 2.5.1.18
   Bromobenzene-3,4-Oxide + Reduced glutathione + H+ → 3,4-Dihydro-3-Hydroxy-4-S-Glutathionyl Bromobenzene  (cytosol)
   Genes: WESB_RS03295

17. 2, 3-Dihydro-2-S-Glutathionyl-3-Hydroxy Bromobenzene Glutathione-Lyase (Epoxide-Forming), EC 2.5.1.18
   Bromobenzene-2,3-Oxide + Reduced glutathione + H+ → 2,3-Dihydro-2-S-Glutathionyl-3-Hydroxy Bromobenzene  (cytosol)
   Genes: WESB_RS03295

18. 1-Nitro-5-Hydroxy-6-Glutathionyl-5, 6-Dihydronaphthalene Glutathione-Lyase (Epoxide-Forming), EC 2.5.1.18
   1-Nitronaphthalene-5,6-Oxide + Reduced glutathione + H+ → 1-Nitro-5-Hydroxy-6-Glutathionyl-5,6-Dihydronaphthalene  (cytosol)
   Genes: WESB_RS03295

19. 1-Nitro-5-Glutathionyl-6-Hydroxy-5, 6-Dihydronaphthalene Glutathione-Lyase (Epoxide-Forming), EC 2.5.1.18
   1-Nitronaphthalene-5,6-Oxide + Reduced glutathione + H+ → 1-Nitro-5-Glutathionyl-6-Hydroxy-5,6-Dihydronaphthalene  (cytosol)
   Genes: WESB_RS03295

20. 1-Nitro-7-Hydroxy-8-Glutathionyl-7, 8-Dihydronaphthalene Glutathione-Lyase (Epoxide-Forming), EC 2.5.1.18
   1-Nitronaphthalene-7,8-Oxide + Reduced glutathione + H+ → 1-Nitro-7-Hydroxy-8-Glutathionyl-7,8-Dihydronaphthalene  (cytosol)
   Genes: WESB_RS03295

21. 1-Nitro-7-Glutathionyl-8-Hydroxy-7, 8-Dihydronaphthalene Glutathione-Lyase (Epoxide-Forming), EC 2.5.1.18
   1-Nitronaphthalene-7,8-Oxide + Reduced glutathione + H+ → 1-Nitro-7-Glutathionyl-8-Hydroxy-7,8-Dihydronaphthalene  (cytosol)
   Genes: WESB_RS03295

22. S- (2, 2-Dichloro-1-Hydroxy)Ethyl-Glutathione 2, 2-Dichloroacetaldehyde-Lyase (Glutathione-Forming), EC 2.5.1.18
   2,2-Dichloroacetaldehyde + Reduced glutathione + H+ → S-(2,2-Dichloro-1-Hydroxy)Ethyl Glutathione  (cytosol)
   Genes: WESB_RS03295

23. 1, 1-Dichloroethylene-Epoxide:Glutathione S- (Chloroepoxyethyl)Transferase [2- (S-Glutathionyl)Acetyl-Chloride-Forming], EC 2.5.1.18
   1,1-Dichloroethylene Epoxide + Reduced glutathione → 2-(S-Glutathionyl)acetyl chloride + Hydrochloric Acid  (cytosol)
   Genes: WESB_RS03295

24. 2- (S-Glutathionyl)Acetyl-Chloride:Glutathione 2- (S-Glutathionyl)Acetyltransferase, EC 2.5.1.18
   2-(S-Glutathionyl)acetyl chloride + Reduced glutathione → 2-(S-Glutathionyl)acetyl glutathione + Hydrochloric Acid  (cytosol)
   Genes: WESB_RS03295

25. Chloroacetyl-Chloride:Glutathione S-Chloroacetyltransferase, EC 2.5.1.18
   Chloroacetyl Chloride + Reduced glutathione → Hydrochloric Acid + S-(2-Chloroacetyl)glutathione  (cytosol)
   Genes: WESB_RS03295

26. Glutathione Transferase, EC 2.5.1.18
   2-Bromoacetaldehyde + Reduced glutathione → Hydrobromic Acid + S-(Formylmethyl)glutathione + 2 H+  (cytosol)
   Genes: WESB_RS03295

27. 1, 2-Dibromoethane:Glutathione Ethylenetransferase (Episulfonium-Forming)
   1,2-Dibromoethane + Reduced glutathione → Glutathione episulfonium ion + 2 Hydrobromic Acid + 2 H+  (cytosol)
   Genes: WESB_RS03295

28. Trichloroethanol:NAD+ Oxidoreductase, EC 1.1.1.1
   Chloral Hydrate + H+ + NADH → Trichloroethanol + H2O + NAD+  (cytosol)
   Genes: WP_013244005.1 or WESB_RS02525 or WESB_RS10515 or WESB_RS10345 or WP_014932115.1 or WESB_RS12025 or WESB_RS08905 or WP_014933464.1

29. 4-Hydroxymethylsalicylaldehyde: NAD+ Oxidoreductase
   2-Hydroxy-4-hydroxymethyl-benzaldehyde + H2O + NAD+ ⇌ 4-Hydroxymethylsalicylate + 2 H+ + NADH  (cytosol)
   Genes: WESB_RS12950 or WP_013244111.1

30. 1-Hydroxy-2-naphthaldehyde: NAD+ Oxidoreductase
   1-Hydroxy-2-naphthaldehyde + H2O + NAD+ ⇌ 1-Hydroxy-2-naphthoate + 2 H+ + NADH  (cytosol)
   Genes: WESB_RS12950 or WP_013244111.1

31. 4-hydroxy-5-phenyltetrahydro-1,3-oxazin-2-one:NAD+ oxidoreductase
   4-Hydroxy-5-phenyltetrahydro-1,3-oxazin-2-one + NAD+ ⇌ 5-Phenyl-1,3-oxazinane-2,4-dione + H+ + NADH  (cytosol)
   Genes: WP_013244005.1 or WESB_RS10515 or WESB_RS02525 or WESB_RS10345 or WESB_RS12025 or WESB_RS08905 or WP_014933464.1 or WP_014932115.1

32. ATP:5-methyldeoxycytidine-5-phosphate phosphotransferase
   ATP + Deoxy-5-methylcytidylate ⇌ 5-Methyldeoxycytidine diphosphate + ADP  (cytosol)
   Genes: WP_013243531.1

33. 3-Methylsalicylaldehyde: NAD+ Oxidoreductase
   H2O + 2-Hydroxy-3-methylbenzaldehyde + NAD+ ⇌ 3-Methylsalicylate + 2 H+ + NADH  (cytosol)
   Genes: WP_013244111.1 or WESB_RS12950

34. 1-Naphthaldehyde: NAD+ Oxidoreductase
   1-Naphthaldehyde + H2O + NAD+ ⇌ alpha-Naphthoic acid + 2 H+ + NADH  (cytosol)
   Genes: WP_013244111.1 or WESB_RS12950

35. 2-Naphthaldehyde: NAD+ Oxidoreductase
   2-Naphthaldehyde + H2O + NAD+ ⇌ beta-Naphthoic acid + 2 H+ + NADH  (cytosol)
   Genes: WESB_RS12950 or WP_013244111.1

36. Penicillin hydrolase
   H2O + Penicillin ⇌ H+ + Penicilloic acid  (cytosol)
   Genes: WESB_RS00750

37. Penicillin G Hydrolase
   H2O + Penicillin G → Benzylpenicilloic acid + H+  (cytosol)
   Genes: WESB_RS00750

38. 2-phenyl-1,3-propanediol monocarbamate:NAD+ oxidoreductase
   2-Phenyl-1,3-propanediol monocarbamate + NAD+ ⇌ 3-Carbamoyl-2-phenylpropionaldehyde + H+ + NADH  (cytosol)
   Genes: WESB_RS10345 or WESB_RS02525 or WESB_RS10515 or WP_014932115.1 or WP_014933464.1 or WESB_RS12025 or WESB_RS08905 or WP_013244005.1

39. trans-3-Chloro-2-propene-1-ol:NAD+ oxidoreductase
   NAD+ + trans-3-Chloro-2-propene-1-ol ⇌ H+ + NADH + trans-3-Chloroallyl aldehyde  (cytosol)
   Genes: WESB_RS08905 or WESB_RS12025 or WP_014933464.1 or WP_014932115.1 or WESB_RS10515 or WESB_RS02525 or WESB_RS10345 or WP_013244005.1

Genes: WESB_RS03295, WP_013244005.1, WP_014932115.1, WESB_RS08905, WESB_RS12025, WP_014933464.1, WESB_RS02525, WESB_RS10515, WESB_RS10345, WESB_RS12950, WP_013244111.1, WP_014932481.1, WESB_RS02850, WP_014933673.1, WESB_RS01340, WP_014932250.1, WESB_RS00750, WESB_RS00140, WP_013244228.1, WESB_RS00375, WP_014933942.1, WP_041755690.1, WP_013243531.1

Subsystem: Xenobiotics metabolism